(R)-mevalonate biosynthesis in Lentinus tigrinus ALCF2SS1-6

Class: Metabolic intermediate biosynthesis. Proteins placed by automatic annotation (unreviewed entries).

Sub-pathway: (R)-mevalonate from acetyl-CoA
Step 3 of 3: hydroxymethylglutaryl-CoA reductase (NADPH) (EC 1.1.1.34). Genes: L227DRAFT_578422 (A0A5C2S2H5)
  (R)-mevalonate + 2 NADP(+) + CoA = (3S)-3-hydroxy-3-methylglutaryl-CoA + 2 NADPH + 2 H(+) [RHEA:15989]
